A KEGG organism pathway
Organism: Brasilonema octagenarum (Prokaryotes > Bacteria > Cyanobacteriota > Brasilonema)
Projected from a reference pathway through KEGG orthologs, so not all of it need apply to this organism.
Only part of this genome's gene assignments is listed here.

## Reaction sequence 1 (genes listed for only part of it)
1. Acetyl-[acyl-carrier protein] + Malonyl-[acyl-carrier protein] => Acetoacetyl-[acp]. Reaction R04355.
2. Acetoacetyl-[acp] <=> (3R)-3-Hydroxybutanoyl-[acyl-carrier protein]. (3R)-3-Hydroxybutanoyl-[acyl-carrier protein] + NADP+ <=> Acetoacetyl-[acp] + NADPH + H+ (R04533, EC 1.1.1.100). Catalysed by 3-oxoacyl-[acyl-carrier protein] reductase: fabG (DP113_17750).
3. (3R)-3-Hydroxybutanoyl-[acyl-carrier protein] <=> But-2-enoyl-[acyl-carrier protein]. (3R)-3-Hydroxybutanoyl-[acyl-carrier protein] <=> But-2-enoyl-[acyl-carrier protein] + H2O (R04428, EC 4.2.1.59). Catalysed by 3-hydroxyacyl-[acyl-carrier-protein] dehydratase: fabZ (DP113_15005).
4. But-2-enoyl-[acyl-carrier protein] <=> Butyryl-[acp]. Reaction R04429 or R04430.
5. Butyryl-[acp] + Malonyl-[acyl-carrier protein] => 3-Oxohexanoyl-[acp]. Reaction R04952.
6. 3-Oxohexanoyl-[acp] <=> (3R)-3-Hydroxyhexanoyl-[acyl-carrier protein]. (3R)-3-Hydroxyhexanoyl-[acyl-carrier protein] + NADP+ <=> 3-Oxohexanoyl-[acp] + NADPH + H+ (R04953, EC 1.1.1.100). Catalysed by 3-oxoacyl-[acyl-carrier protein] reductase: fabG.
7. (3R)-3-Hydroxyhexanoyl-[acyl-carrier protein] <=> trans-Hex-2-enoyl-[acp]. (3R)-3-Hydroxyhexanoyl-[acyl-carrier protein] <=> trans-Hex-2-enoyl-[acp] + H2O (R04954, EC 4.2.1.59). Catalysed by 3-hydroxyacyl-[acyl-carrier-protein] dehydratase: fabZ.
8. trans-Hex-2-enoyl-[acp] <=> Hexanoyl-[acp]. Reaction R04955 or R04956.
9. Hexanoyl-[acp] + Malonyl-[acyl-carrier protein] => 3-Oxooctanoyl-[acp]. Reaction R04957.
10. 3-Oxooctanoyl-[acp] <=> (3R)-3-Hydroxyoctanoyl-[acyl-carrier protein]. (3R)-3-Hydroxyoctanoyl-[acyl-carrier protein] + NADP+ <=> 3-Oxooctanoyl-[acp] + NADPH + H+ (R04536, EC 1.1.1.100). Catalysed by 3-oxoacyl-[acyl-carrier protein] reductase: fabG.
11. (3R)-3-Hydroxyoctanoyl-[acyl-carrier protein] <=> trans-Oct-2-enoyl-[acp]. (3R)-3-Hydroxyoctanoyl-[acyl-carrier protein] <=> trans-Oct-2-enoyl-[acp] + H2O (R04537, EC 4.2.1.59). Catalysed by 3-hydroxyacyl-[acyl-carrier-protein] dehydratase: fabZ.
12. trans-Oct-2-enoyl-[acp] <=> Octanoyl-[acp]. Reaction R04958 or R04959.
13. Octanoyl-[acp] + Malonyl-[acyl-carrier protein] => 3-Oxodecanoyl-[acp]. Reaction R04960.
14. 3-Oxodecanoyl-[acp] <=> (3R)-3-Hydroxydecanoyl-[acyl-carrier protein]. (3R)-3-Hydroxydecanoyl-[acyl-carrier protein] + NADP+ <=> 3-Oxodecanoyl-[acp] + NADPH (R04534, EC 1.1.1.100). Catalysed by 3-oxoacyl-[acyl-carrier protein] reductase: fabG.
15. (3R)-3-Hydroxydecanoyl-[acyl-carrier protein] <=> trans-Dec-2-enoyl-[acp]. (3R)-3-Hydroxydecanoyl-[acyl-carrier protein] <=> trans-Dec-2-enoyl-[acp] + H2O (R04535, EC 4.2.1.59). Catalysed by 3-hydroxyacyl-[acyl-carrier-protein] dehydratase: fabZ.
16. trans-Dec-2-enoyl-[acp] <=> Decanoyl-[acp]. Reaction R04961 or R04962.
17. Decanoyl-[acp] + Malonyl-[acyl-carrier protein] => 3-Oxododecanoyl-[acp]. Reaction R04963.
18. 3-Oxododecanoyl-[acp] <=> (3R)-3-Hydroxydodecanoyl-[acyl-carrier protein]. (3R)-3-Hydroxydodecanoyl-[acyl-carrier protein] + NADP+ <=> 3-Oxododecanoyl-[acp] + NADPH + H+ (R04964, EC 1.1.1.100). Catalysed by 3-oxoacyl-[acyl-carrier protein] reductase: fabG.
19. (3R)-3-Hydroxydodecanoyl-[acyl-carrier protein] <=> trans-Dodec-2-enoyl-[acp]. (3R)-3-Hydroxydodecanoyl-[acyl-carrier protein] <=> trans-Dodec-2-enoyl-[acp] + H2O (R04965, EC 4.2.1.59). Catalysed by 3-hydroxyacyl-[acyl-carrier-protein] dehydratase: fabZ.
20. trans-Dodec-2-enoyl-[acp] <=> Dodecanoyl-[acyl-carrier protein]. Reaction R04724 or R04725.
21. Dodecanoyl-[acyl-carrier protein] + Malonyl-[acyl-carrier protein] => 3-Oxotetradecanoyl-[acp]. Reaction R04726.
22. 3-Oxotetradecanoyl-[acp] <=> (3R)-3-Hydroxytetradecanoyl-[acyl-carrier protein]. (3R)-3-Hydroxytetradecanoyl-[acyl-carrier protein] + NADP+ <=> 3-Oxotetradecanoyl-[acp] + NADPH + H+ (R04566, EC 1.1.1.100). Catalysed by 3-oxoacyl-[acyl-carrier protein] reductase: fabG.
23. (3R)-3-Hydroxytetradecanoyl-[acyl-carrier protein] <=> trans-Tetradec-2-enoyl-[acp]. (3R)-3-Hydroxytetradecanoyl-[acyl-carrier protein] <=> trans-Tetradec-2-enoyl-[acp] + H2O (R04568, EC 4.2.1.59). Catalysed by 3-hydroxyacyl-[acyl-carrier-protein] dehydratase: fabZ.
24. trans-Tetradec-2-enoyl-[acp] <=> Tetradecanoyl-[acp]. Reaction R04966 or R04967.
25. Tetradecanoyl-[acp] + Malonyl-[acyl-carrier protein] => 3-Oxohexadecanoyl-[acp]. Reaction R04968.
26. 3-Oxohexadecanoyl-[acp] <=> (3R)-3-Hydroxypalmitoyl-[acyl-carrier protein]. (3R)-3-Hydroxypalmitoyl-[acyl-carrier protein] + NADP+ <=> 3-Oxohexadecanoyl-[acp] + NADPH + H+ (R04543, EC 1.1.1.100). Catalysed by 3-oxoacyl-[acyl-carrier protein] reductase: fabG.
27. (3R)-3-Hydroxypalmitoyl-[acyl-carrier protein] <=> trans-Hexadec-2-enoyl-[acp]. (3R)-3-Hydroxypalmitoyl-[acyl-carrier protein] <=> trans-Hexadec-2-enoyl-[acp] + H2O (R04544, EC 4.2.1.59). Catalysed by 3-hydroxyacyl-[acyl-carrier-protein] dehydratase: fabZ.
28. trans-Hexadec-2-enoyl-[acp] <=> Hexadecanoyl-[acp]. Reaction R04969 or R04970.

## Further reactions
  Acetyl-CoA <=> Malonyl-CoA. ATP + Acetyl-CoA + HCO3- <=> ADP + Orthophosphate + Malonyl-CoA (R00742, EC 6.4.1.2). Catalysed by acetyl-CoA carboxylase, biotin carboxylase subunit: accC (DP113_07350); acetyl-CoA carboxylase carboxyl transferase subunit beta: DP113_15430; acetyl-CoA carboxylase biotin carboxyl carrier protein: DP113_02010.
  Malonyl-CoA => Malonyl-[acyl-carrier protein]. Malonyl-CoA + Acyl-carrier protein <=> CoA + Malonyl-[acyl-carrier protein] (R01626, EC 2.3.1.39). Catalysed by [acyl-carrier-protein] S-malonyltransferase: fabD (DP113_28265).
  3-Oxoacyl-[acyl-carrier protein] <=> (3R)-3-Hydroxyacyl-[acyl-carrier protein]. (3R)-3-Hydroxyacyl-[acyl-carrier protein] + NADP+ <=> 3-Oxoacyl-[acyl-carrier protein] + NADPH + H+ (R02767, EC 1.1.1.100). Catalysed by 3-oxoacyl-[acyl-carrier protein] reductase: fabG.
  (3R)-3-Hydroxyacyl-[acyl-carrier protein] <=> trans-2,3-Dehydroacyl-[acyl-carrier protein]. (3R)-3-Hydroxyacyl-[acyl-carrier protein] <=> trans-2,3-Dehydroacyl-[acyl-carrier protein] + H2O (R10208, EC 4.2.1.59). Catalysed by 3-hydroxyacyl-[acyl-carrier-protein] dehydratase: fabZ.
  3-Oxostearoyl-[acp] <=> (3R)-3-Hydroxyoctadecanoyl-[acyl-carrier protein]. 3-Oxostearoyl-[acp] + NADPH + H+ <=> (3R)-3-Hydroxyoctadecanoyl-[acyl-carrier protein] + NADP+ (R07763, EC 1.1.1.100). Catalysed by 3-oxoacyl-[acyl-carrier protein] reductase: fabG.
  (3R)-3-Hydroxyoctadecanoyl-[acyl-carrier protein] <=> (2E)-Octadecenoyl-[acp]. (3R)-3-Hydroxyoctadecanoyl-[acyl-carrier protein] <=> (2E)-Octadecenoyl-[acp] + H2O (R07764, EC 2.3.1.-, 4.2.1.-). Catalysed by 3-hydroxyacyl-[acyl-carrier-protein] dehydratase: fabZ.

This pathway is Fatty acid biosynthesis - Brasilonema octagenarum.
KEGG pathway box00061
Class: Metabolism > Lipid metabolism

## Modules complete in this genome
  Fatty acid biosynthesis, elongation (M00083)
